Organism: Geodermatophilus sabuli. Proteins placed by automatic annotation (unreviewed entries).

Sub-pathway: D-ribose 5-phosphate from beta-D-ribopyranose
Step 2 of 2: ribokinase (EC 2.7.1.15). Genes: rbsK (SAMN06893097_10298, A0A285E950), rbsK (GCU56_18310, A0A7K3W4S8)
  D-ribose + ATP = D-ribose 5-phosphate + ADP + H(+) [RHEA:13697]

Pathway: D-ribose degradation (carbohydrate metabolism) in Geodermatophilus sabuli.
